A KEGG organism pathway
Organism: Actinomadura parvosata subsp. kistnae (Prokaryotes > Bacteria > Actinomycetota > Nonomuraea)
Projected from a reference pathway through KEGG orthologs, so not all of it need apply to this organism.
Only part of this genome's gene assignments is listed here.

## Reaction sequence 1 (genes listed for only part of it)
1) Chorismate <=> Isochorismate (R01717, EC 5.4.4.2). Catalysed by isochorismate synthase: BKM31_17660; menaquinone-specific isochorismate synthase: BKM31_08550.
2) Isochorismate => 2-Succinyl-5-enolpyruvyl-6-hydroxy-3-cyclohexene-1-carboxylate. Isochorismate + 2-Oxoglutarate <=> 2-Succinyl-5-enolpyruvyl-6-hydroxy-3-cyclohexene-1-carboxylate + CO2 (R08165, EC 2.2.1.9). Catalysed by 2-succinyl-5-enolpyruvyl-6-hydroxy-3-cyclohexene-1-carboxylate synthase: BKM31_23725.
3) 2-Succinyl-5-enolpyruvyl-6-hydroxy-3-cyclohexene-1-carboxylate => (1R,6R)-6-Hydroxy-2-succinylcyclohexa-2,4-diene-1-carboxylate. Reaction R08166.
4) (1R,6R)-6-Hydroxy-2-succinylcyclohexa-2,4-diene-1-carboxylate => 2-Succinylbenzoate. 2-Succinylbenzoate + H2O <=> (1R,6R)-6-Hydroxy-2-succinylcyclohexa-2,4-diene-1-carboxylate (R04031, EC 4.2.1.113). Catalysed by o-succinylbenzoate synthase: BKM31_02080, BKM31_23730, BKM31_24705.
5) 2-Succinylbenzoate => 2-Succinylbenzoyl-CoA. ATP + 2-Succinylbenzoate + CoA <=> AMP + Diphosphate + 2-Succinylbenzoyl-CoA (R04030, EC 6.2.1.26). Catalysed by o-succinylbenzoate---CoA ligase: BKM31_23735.
6) 2-Succinylbenzoyl-CoA <=> 1,4-Dihydroxy-2-naphthoyl-CoA. 2-Succinylbenzoyl-CoA <=> 1,4-Dihydroxy-2-naphthoyl-CoA + H2O (R07263, EC 4.1.3.36). Catalysed by naphthoate synthase: BKM31_46635.
7) 1,4-Dihydroxy-2-naphthoyl-CoA => 1,4-Dihydroxy-2-naphthoate. Reaction R07262.
8) 1,4-Dihydroxy-2-naphthoate + all-trans-Polyprenyl diphosphate => Demethylmenaquinol. all-trans-Polyprenyl diphosphate + 1,4-Dihydroxy-2-naphthoate <=> Demethylmenaquinol + Diphosphate + CO2 (R10757, EC 2.5.1.74). Catalysed by 1,4-dihydroxy-2-naphthoate polyprenyltransferase: BKM31_34055.
9) Demethylmenaquinol => Menaquinol. Demethylmenaquinol + S-Adenosyl-L-methionine <=> Menaquinol + S-Adenosyl-L-homocysteine (R09736, EC 2.1.1.163). Catalysed by demethylmenaquinone methyltransferase / 2-methoxy-6-polyprenyl-1,4-benzoquinol methylase: BKM31_43045.

## Further reactions
- 2-Methoxy-6-all-trans-polyprenyl-1,4-benzoquinol => 5-Methoxy-2-methyl-3-(all-trans-polyprenyl)benzene-1,4-diol. S-Adenosyl-L-methionine + 2-Methoxy-6-all-trans-polyprenyl-1,4-benzoquinol <=> S-Adenosyl-L-homocysteine + 5-Methoxy-2-methyl-3-(all-trans-polyprenyl)benzene-1,4-diol (R09737, EC 2.1.1.201). Catalysed by demethylmenaquinone methyltransferase / 2-methoxy-6-polyprenyl-1,4-benzoquinol methylase: BKM31_43045.
- 6-Amino-6-deoxyfutalosine => Futalosine. 6-Amino-6-deoxyfutalosine + H2O <=> Futalosine + Ammonia (R10695, EC 3.5.4.40). Catalysed by aminodeoxyfutalosine deaminase: BKM31_05485.
- Phylloquinone => Phylloquinol. Phylloquinone + NADH + H+ <=> Phylloquinol + NAD+ (R03816, EC 1.6.5.2). Catalysed by NAD(P)H dehydrogenase (quinone): BKM31_09145, BKM31_19155; NAD(P)H dehydrogenase (quinone): BKM31_07960, BKM31_45320; NAD(P)H dehydrogenase (quinone): BKM31_05760, BKM31_08220, BKM31_54525.
- Menaquinone => Menaquinol. Menaquinone + H+ + NADH <=> Menaquinol + NAD+ (R02964, EC 1.6.5.2). Catalysed by NAD(P)H dehydrogenase (quinone): BKM31_09145, BKM31_19155; NAD(P)H dehydrogenase (quinone): BKM31_07960, BKM31_45320; NAD(P)H dehydrogenase (quinone): BKM31_05760, BKM31_08220, BKM31_54525.
- 3-(4-Hydroxyphenyl)pyruvate => Homogentisate. 3-(4-Hydroxyphenyl)pyruvate + Oxygen <=> Homogentisate + CO2 (R02521, EC 1.13.11.27). Catalysed by 4-hydroxyphenylpyruvate dioxygenase: BKM31_51170.
- 2-Polyprenyl-6-methoxy-1,4-benzoquinone + S-Adenosyl-L-methionine <=> 2-Polyprenyl-3-methyl-6-methoxy-1,4-benzoquinone + S-Adenosyl-L-homocysteine (R08774). Catalysed by demethylmenaquinone methyltransferase / 2-methoxy-6-polyprenyl-1,4-benzoquinol methylase: BKM31_43045.

The pathway described above: Ubiquinone and other terpenoid-quinone biosynthesis - Actinomadura parvosata subsp. kistnae
KEGG pathway noa00130
Class: Metabolism > Metabolism of cofactors and vitamins

Ubiquinone (UQ), also called coenzyme Q, and plastoquinone (PQ) are electron carriers in oxidative phosphorylation and photosynthesis, respectively. The quinoid nucleus of ubiquinone is derived from the shikimate pathway; 4-hydroxybenzoate is directly formed from chorismate in bacteria, while it can be formed from either chorismate or tyrosine in yeast. The following biosynthesis of terpenoid moiety involves reactions of prenylation, decarboxylation, and three hydroxylations alternating with three methylations. The order of these reactions are somewhat different between bacteria and yeast. Phylloquinone (vitamin K1), menaquinone (vitamin K2), and tocopherol (vitamin E) are fat-soluble vitamins. Phylloquinone is a compound present in all photosynthetic plants serving as a cofactor for photosystem I-mediated electron transport. Menaquinone is an obligatory component of the electron-transfer pathway in bacteria.
